# RNA processing > mRNA sequestration > mRNA endoribonuclease (G3BP)

Organism: Chara braunii
Source: MapMan bin assignment (PLAZA 5.0)

Genes assigned to this bin (1):
- CBR_g22292

Identifier: 16.8.1
Parent bin: RNA processing > mRNA sequestration
